Purine nucleoside salvage in Scandinavium goeteborgense

Class: Purine metabolism. Proteins placed by automatic annotation (unreviewed entries).

Other members. Genes: EC847_10474 (A0A4R6END0)
